A KEGG organism pathway
Organism: Natronorubrum bangense (Prokaryotes > Archaea > Methanobacteriota > Natronorubrum)
Projected from a reference pathway through KEGG orthologs, so not all of it need apply to this organism.

Reactions:
* L-Selenocysteine => L-Alanine + Hydrogen selenide. L-Selenocysteine + Reduced acceptor <=> Hydrogen selenide + L-Alanine + Acceptor (R03599, EC 4.4.1.16). Catalysed by cysteine desulfurase / selenocysteine lyase: DV706_05535.
* Selenohomocysteine => L-Selenomethionine. Selenohomocysteine + 5-Methyltetrahydropteroyltri-L-glutamate <=> L-Selenomethionine + Tetrahydropteroyltri-L-glutamate (R09365, EC 2.1.1.14). Catalysed by 5-methyltetrahydropteroyltriglutamate--homocysteine methyltransferase: DV706_11300, DV706_11305.
* L-Selenomethionine => Selenomethionyl-tRNA(Met). ATP + L-Selenomethionine + tRNA(Met) <=> AMP + Diphosphate + Selenomethionyl-tRNA(Met) (R04773, EC 6.1.1.10). Catalysed by methionyl-tRNA synthetase: DV706_03340.
* Selenite => Hydrogen selenide. Hydrogen selenide + 3 NADP+ + 3 H2O <=> Selenite + 3 NADPH + 5 H+ (R03596, EC 1.8.1.9). Catalysed by thioredoxin reductase (NADPH): DV706_21235, DV706_11520, DV706_01960, DV706_03095, DV706_05960.
* Methylselenic acid => Methaneselenol. 2 NADPH + 2 H+ + Methylselenic acid <=> 2 NADP+ + 2 H2O + Methaneselenol (R09372, EC 1.8.1.9). Catalysed by thioredoxin reductase (NADPH): DV706_21235, DV706_11520, DV706_01960, DV706_03095, DV706_05960.

Name of this pathway: Selenocompound metabolism - Natronorubrum bangense
KEGG pathway nbg00450
Class: Metabolism > Metabolism of other amino acids
